IMP biosynthesis via de novo pathway in Metabacillus harenarius

Class: Purine metabolism. Proteins placed by automatic annotation (unreviewed entries).

Sub-pathway: IMP from 5-formamido-1-(5-phospho-D-ribosyl)imidazole-4-carboxamide
Step 1 of 1: IMP cyclohydrolase (EC 3.5.4.10); phosphoribosylaminoimidazolecarboxamide formyltransferase (EC 2.1.2.3). Genes: purH (A9C19_18085, A0A1L3MVX6)
  IMP + H2O = 5-formamido-1-(5-phospho-D-ribosyl)imidazole-4-carboxamide [RHEA:18445]
  (6R)-10-formyltetrahydrofolate + 5-amino-1-(5-phospho-beta-D-ribosyl)imidazole-4-carboxamide = 5-formamido-1-(5-phospho-D-ribosyl)imidazole-4-carboxamide + (6S)-5,6,7,8-tetrahydrofolate [RHEA:22192]

Sub-pathway: N(1)-(5-phospho-D-ribosyl)glycinamide from 5-phospho-alpha-D-ribose 1-diphosphate
Step 1 of 2: amidophosphoribosyltransferase (EC 2.4.2.14). Genes: purF (A9C19_18100, A0A1L3MVZ1)
  5-phospho-beta-D-ribosylamine + L-glutamate + diphosphate = 5-phospho-alpha-D-ribose 1-diphosphate + L-glutamine + H2O [RHEA:14905]
Step 2 of 2: phosphoribosylamine--glycine ligase (EC 6.3.4.13). Genes: purD (A9C19_18080, A0A1L3MVY1)
  5-phospho-beta-D-ribosylamine + glycine + ATP = N(1)-(5-phospho-beta-D-ribosyl)glycinamide + ADP + phosphate + H(+) [RHEA:17453]

Sub-pathway: N(2)-formyl-N(1)-(5-phospho-D-ribosyl)glycinamide from N(1)-(5-phospho-D-ribosyl)glycinamide (10-formyl THF route)
Step 1 of 1: phosphoribosylglycinamide formyltransferase 1 (EC 2.1.2.2). Genes: purN (A9C19_18090, A0A1L3MW30)
  N(1)-(5-phospho-beta-D-ribosyl)glycinamide + (6R)-10-formyltetrahydrofolate = N(2)-formyl-N(1)-(5-phospho-beta-D-ribosyl)glycinamide + (6S)-5,6,7,8-tetrahydrofolate + H(+) [RHEA:15053]

Sub-pathway: 5-amino-1-(5-phospho-D-ribosyl)imidazole from N(2)-formyl-N(1)-(5-phospho-D-ribosyl)glycinamide
Step 1 of 2: phosphoribosylformylglycinamidine synthase (EC 6.3.5.3). Genes: purS (A9C19_18115, A0A1L3MVX9), purL (A9C19_18105, A0A1L3MVY2)
  N(2)-formyl-N(1)-(5-phospho-beta-D-ribosyl)glycinamide + L-glutamine + ATP + H2O = 2-formamido-N(1)-(5-O-phospho-beta-D-ribosyl)acetamidine + L-glutamate + ADP + phosphate + H(+) [RHEA:17129]
Step 1 of 2: phosphoribosylformylglycinamidine synthase (EC 6.3.5.3); glutaminase (EC 3.5.1.2). Genes: purQ (A9C19_18110, A0A1L3MVY5)
  N(2)-formyl-N(1)-(5-phospho-beta-D-ribosyl)glycinamide + L-glutamine + ATP + H2O = 2-formamido-N(1)-(5-O-phospho-beta-D-ribosyl)acetamidine + L-glutamate + ADP + phosphate + H(+) [RHEA:17129]
  L-glutamine + H2O = L-glutamate + NH4(+) [RHEA:15889]
Step 2 of 2: phosphoribosylformylglycinamidine cyclo-ligase (EC 6.3.3.1). Genes: purM (A9C19_18095, A0A1L3MVX2)
  2-formamido-N(1)-(5-O-phospho-beta-D-ribosyl)acetamidine + ATP = 5-amino-1-(5-phospho-beta-D-ribosyl)imidazole + ADP + phosphate + H(+) [RHEA:23032]

Sub-pathway: 5-amino-1-(5-phospho-D-ribosyl)imidazole-4-carboxylate from 5-amino-1-(5-phospho-D-ribosyl)imidazole (N5-CAIR route)
Step 1 of 2: 5-(carboxyamino)imidazole ribonucleotide synthase (EC 6.3.4.18). Genes: purK (A9C19_18130, A0A1L3MVY3)
  5-amino-1-(5-phospho-beta-D-ribosyl)imidazole + hydrogencarbonate + ATP = 5-carboxyamino-1-(5-phospho-D-ribosyl)imidazole + ADP + phosphate + 2 H(+) [RHEA:19317]
Step 2 of 2: 5-(carboxyamino)imidazole ribonucleotide mutase (EC 5.4.99.18). Genes: purE (A9C19_18135, A0A1L3MVZ5)
  5-carboxyamino-1-(5-phospho-D-ribosyl)imidazole + H(+) = 5-amino-1-(5-phospho-D-ribosyl)imidazole-4-carboxylate [RHEA:13193]

Sub-pathway: 5-amino-1-(5-phospho-D-ribosyl)imidazole-4-carboxamide from 5-amino-1-(5-phospho-D-ribosyl)imidazole-4-carboxylate
Step 1 of 2: phosphoribosylaminoimidazolesuccinocarboxamide synthase (EC 6.3.2.6). Genes: purC (A9C19_18120, A0A1L3MXV6)
  5-amino-1-(5-phospho-D-ribosyl)imidazole-4-carboxylate + L-aspartate + ATP = (2S)-2-[5-amino-1-(5-phospho-beta-D-ribosyl)imidazole-4-carboxamido]succinate + ADP + phosphate + 2 H(+) [RHEA:22628]
Step 2 of 2: adenylosuccinate lyase (EC 4.3.2.2). Genes: A9C19_18125 (A0A1L3MVW7)
  (2S)-2-[5-amino-1-(5-phospho-beta-D-ribosyl)imidazole-4-carboxamido]succinate = 5-amino-1-(5-phospho-beta-D-ribosyl)imidazole-4-carboxamide + fumarate [RHEA:23920]
  N(6)-(1,2-dicarboxyethyl)-AMP = fumarate + AMP [RHEA:16853]

Sub-pathway: formate from 10-formyl-5,6,7,8-tetrahydrofolate
Step 1 of 1: formyltetrahydrofolate deformylase (EC 3.5.1.10). Genes: purU (A9C19_00145, A0A1L3MLS1)
  (6R)-10-formyltetrahydrofolate + H2O = (6S)-5,6,7,8-tetrahydrofolate + formate + H(+) [RHEA:19833]
